Starch and sucrose metabolism in unclassified Pseudoflavonifractor (metagenomic species pangenome msp_0701)
Subsystem of Gut microbiome atlas model msp_0701, a genome-scale metabolic model of unclassified Pseudoflavonifractor (metagenomic species pangenome msp_0701). It holds 14 reactions.
The model file names no subsystems; reactions are grouped by the subsystem or pathway that their identifiers have in BiGG, VMH, KEGG or MetaCyc, so a group may be only a fragment of its pathway.

- H2O + CELB -> 2 beta-D-Glucose in the cytosol. beta-D-Glucoside glucohydrolase (EC 3.2.1.21), no gene assigned.
- H2O + CELB -> 2 D-Glucose in the cytosol. 1,4-beta-D-Glucan glucohydrolase (EC 3.2.1.74, 3.2.1.21), no gene assigned.
- Phosphate + H+ + Maltose <-> D-Glucose + beta-D-Glucose 1-phosphate in the cytosol. Maltose:orthophosphate 1-beta-D-glucosyltransferase (EC 2.4.1.8), no gene assigned.
- Phosphate + H+ + TRHL <-> D-Glucose + beta-D-Glucose 1-phosphate in the cytosol. alpha,alpha-Trehalose:orthophosphate beta-D-glucosyltransferase (EC 2.4.1.64), no gene assigned.
- Maltose + Amylotriose <-> D-Glucose + Maltotetraose in the cytosol. Amylomaltase (maltotriose) (EC 2.4.1.25), no gene assigned.
- Maltose + Maltotetraose <-> D-Glucose + Maltopentaose in the cytosol. Amylomaltase (maltotetraose) (EC 2.4.1.25), no gene assigned.
- Maltose + Maltopentaose <-> D-Glucose + Maltohexaose in the cytosol. Amylomaltase (maltopentaose) (EC 2.4.1.25), no gene assigned.
- beta-D-Glucose 1-phosphate <-> beta-D-Glucose 6-phosphate in the cytosol. beta-D-Glucose 1-phosphate 1,6-phosphomutase (EC 5.4.2.6), no gene assigned.
- Phosphate + H+ + Starch <-> Glucose-1-phosphate + Amylose in the cytosol. 1,4-alpha-D-Glucan:orthophosphate alpha-D-glucosyltransferase (EC 2.4.1.1), no gene assigned.
- ATP + Glucose-1-phosphate <-> PPi + ADPglucose in the cytosol. ATP:alpha-D-glucose-1-phosphate adenyltransferase (EC 2.7.7.27), no gene assigned.
- H2O + Cyclomaltodextrin -> Maltodextrin in the cytosol. Cyclomaltodextrin dextrin-hydrolase (decyclizing) (EC 3.2.1.54), no gene assigned.
- H2O + D-Glucoside -> D-Glucose + ROH in the cytosol. D-Glucoside glucohydrolase (EC 3.2.1.21), no gene assigned.
- Starch -> 4 D-Glucose + Maltose in the cytosol. 1,4-alpha-D-Glucan maltohydrolase (EC 3.2.1.2), no gene assigned.
- H2O + Maltose -> 2 D-Glucose in the cytosol. alpha-D-Glucoside glucohydrolase (EC 3.2.1.20), no gene assigned.